Arginine and proline metabolism in Janibacter anophelis NBRC 107843
Subsystem of EMBL GEMs Janibacter anophelis NBRC 107843, a genome-scale metabolic model of Janibacter anophelis NBRC 107843. It holds 26 reactions and 23 genes.
The model file names no subsystems; reactions are grouped by the subsystem or pathway that their identifiers have in BiGG, VMH, KEGG or MetaCyc, so a group may be only a fragment of its pathway.

reaction | equation | compartment | EC | gene rule | PMID
ACOTA: Acetylornithine transaminase | N2-Acetyl-L-ornithine + 2-Oxoglutarate <=> N-Acetyl-L-glutamate 5-semialdehyde + L-Glutamate | cytosol | 2.6.1.11 | WP_068318106.1 | -
AGPR: N-acetyl-g-glutamyl-phosphate reductase | N-Acetyl-L-glutamate 5-semialdehyde + NADP+ + Phosphate <=> N-Acetyl-L-glutamyl 5-phosphate + H+ + NADPH | cytosol | 1.2.1.38 | WP_068318094.1 | -
NACODA: N-acetylornithine deacetylase | N-Acetyl-L-glutamate 5-semialdehyde + H2O => Acetate + L-Glutamate 5-semialdehyde | cytosol | - | - | -
G5SADs: L-glutamate 5-semialdehyde dehydratase (spontaneous) | L-Glutamate 5-semialdehyde => 1-Pyrroline-5-carboxylate + H+ + H2O | cytosol | - | none (spontaneous) | -
P5CD: 1-pyrroline-5-carboxylate dehydrogenase | 1-Pyrroline-5-carboxylate + 2 H2O + NAD+ => L-Glutamate + H+ + NADH | cytosol | 1.5.1.12 | WP_068312540.1 | -
ACGS: N-acetylglutamate synthase | Acetyl-CoA + L-Glutamate => N-Acetyl-L-glutamate + CoA + H+ | cytosol | 2.3.1.1 | WP_068318098.1 or WP_068318518.1 | -
ACGK: Acetylglutamate kinase | N-Acetyl-L-glutamate + ATP => N-Acetyl-L-glutamyl 5-phosphate + ADP | cytosol | 2.7.2.8 | WP_068318102.1 | -
GLU5K: Glutamate 5-kinase | ATP + L-Glutamate => ADP + L-Glutamate 5-phosphate | cytosol | 2.7.2.11 | WP_084360137.1 | -
G5SD: Glutamate-5-semialdehyde dehydrogenase | L-Glutamate 5-phosphate + H+ + NADPH => L-Glutamate 5-semialdehyde + NADP+ + Phosphate | cytosol | 1.2.1.41 | WP_068317111.1 | -
G5SD2: Glutamate 5 semialdehyde dehydrogenase | L-Glutamate 5-phosphate + H+ + NADH => L-Glutamate 5-semialdehyde + NAD+ + Phosphate | cytosol | 1.2.1.41 | WP_068317111.1 | -
P5CR: Pyrroline-5-carboxylate reductase | 1-Pyrroline-5-carboxylate + 2 H+ + NADPH => NADP+ + L-Proline | cytosol | 1.5.1.2 | WP_068315890.1 | -
PROD2: Proline dehydrogenase | FAD + L-Proline => 1-Pyrroline-5-carboxylate + FADH2 + H+ | cytosol | 1.5.99.8 | WP_068312540.1 or WP_068315895.1 | -
P5CRx: Pyrroline-5-carboxylate reductase(nadh) | 1-Pyrroline-5-carboxylate + 2 H+ + NADH => NAD+ + L-Proline | cytosol | 1.5.99.8 | WP_068315890.1 | -
ADMDC: Adenosylmethionine decarboxylase | S-Adenosyl-L-methionine + H+ => S-Adenosylmethioninamine + CO2 | cytosol | 4.1.1.50 | - | -
SPMS: Spermidine synthase | S-Adenosylmethioninamine + Putrescine => 5-Methylthioadenosine + H+ + Spermidine | cytosol | 2.5.1.16 | WP_068316386.1 | -
MTAN: Methylthioadenosine nucleosidase | 5-Methylthioadenosine + H2O => 5-Methylthio-D-ribose + Adenine | cytosol | 3.2.2.9 | WP_068318953.1 | -
AMPTASEPG: Aminopeptidase (pro-gly) | H2O + L-Prolinylglycine => Glycine + L-Proline | cytosol | - | WP_068319277.1 | -
CBPS: Carbamoyl-phosphate synthase (glutamine-hydrolysing) | 2 ATP + L-Glutamine + H2O + Bicarbonate => 2 ADP + Carbamoyl phosphate + L-Glutamate + 2 H+ + Phosphate | cytosol | 6.3.5.5 | WP_068315621.1 or WP_068315624.1 | -
OCBT: Ornithine carbamoyltransferase | Carbamoyl phosphate + Ornithine <=> L-Citrulline + H+ + Phosphate | cytosol | 2.1.3.3 | WP_068318109.1 | -
ARGSS: Argininosuccinate synthase | L-Aspartate + ATP + L-Citrulline => AMP + N(omega)-(L-Arginino)succinate + H+ + Diphosphate | cytosol | 6.3.4.5 | WP_068318312.1 | -
ARGSL: Argininosuccinate lyase | N(omega)-(L-Arginino)succinate <=> L-Arginine + Fumarate | cytosol | 4.3.2.1 | WP_068318116.1 or WP_068318312.1 | -
PTRCTA: Putrescine Transaminase | 2-Oxoglutarate + Putrescine => 4-Aminobutanal + L-Glutamate | cytosol | 2.6.1.82 | WP_068314944.1 | -
ABUTD: Aminobutyraldehyde dehydrogenase | 4-Aminobutanal + H2O + NAD+ => 4-Aminobutanoate + 2 H+ + NADH | cytosol | 1.2.1.3 | WP_068312233.1 or WP_068318754.1 | -
ABTA: 4-aminobutyrate transaminase | 4-Aminobutanoate + 2-Oxoglutarate => L-Glutamate + Succinic semialdehyde | cytosol | 2.6.1.19 | WP_068314944.1 | -
SSALx: Succinate-semialdehyde dehydrogenase (NAD) | H2O + NAD+ + Succinic semialdehyde => 2 H+ + NADH + Succinate | cytosol | 1.2.1.24 | WP_068312242.1 | -
SSALy: Succinate-semialdehyde dehydrogenase (NADP) | H2O + NADP+ + Succinic semialdehyde => 2 H+ + NADPH + Succinate | cytosol | 1.2.1.79 | WP_068312242.1 or WP_068314258.1 | -

Genes: WP_068314944.1, WP_068312233.1, WP_068318754.1, WP_068318102.1, WP_068318098.1, WP_068318518.1, WP_068318106.1, WP_068318094.1, WP_068319277.1, WP_068318116.1, WP_068318312.1, WP_068315621.1, WP_068315624.1, WP_068317111.1, WP_084360137.1, WP_068318953.1, WP_068318109.1, WP_068312540.1, WP_068315890.1, WP_068315895.1, WP_068316386.1, WP_068312242.1, WP_068314258.1